EMBL GEMs Ferrimonas futtsuensis DSM 18154: Alternate Carbon Metabolism
Organism: Ferrimonas futtsuensis DSM 18154
69 reactions and 73 genes.
The model file names no subsystems; reactions are grouped by the subsystem or pathway that their identifiers have in BiGG, VMH, KEGG or MetaCyc, so a group may be only a fragment of its pathway.

reaction | equation | compartment | EC | gene rule | PMID
Arabinose-5-phosphate isomerase | D-Ribulose 5-phosphate <=> D-Arabinose 5-phosphate | cytosol | 5.3.1.13 | WP_028107772.1 | -
N-acetylmuramate 6-phosphate hydrolase | N-acetylmuramate 6-phosphate + H2O => N-Acetyl-D-glucosamine 6-phosphate + D-Lactate | cytosol | 4.2.1.126 | - | -
N-acetylglucosamine-6-phosphate deacetylase | N-Acetyl-D-glucosamine 6-phosphate + H2O => Acetate + D-Glucosamine 6-phosphate | cytosol | 3.5.1.25 | WP_028109331.1 or WP_028110349.1 | -
Alcohol dehydrogenase (glycerol) | D-Glyceraldehyde + H+ + NADH <=> Glycerol + NAD+ | cytosol | 1.1.1.72 | WP_028110991.1 | -
Glycerol dehydrogenase | Glycerol + NAD+ => Dihydroxyacetone + H+ + NADH | cytosol | 1.1.1.6 | WP_028111069.1 | -
Glycerol kinase | ATP + Glycerol => ADP + Glycerol 3-phosphate + H+ | cytosol | 2.7.1.30 | WP_028109277.1 | -
Glycerol-3-phosphate dehydrogenase (NADP) | Glycerol 3-phosphate + NADP+ <=> Dihydroxyacetone phosphate + H+ + NADPH | cytosol | 1.1.1.94 | WP_028108042.1 | -
Alkaline phosphatase | Dihydroxyacetone phosphate + H2O => Dihydroxyacetone + Phosphate | cytosol | 3.1.3.2 | WP_028108384.1 or WP_028109832.1 | -
Alcohol dehydrogenase (butanol) | NAD+ + Butanol <=> Butanal + H+ + NADH | cytosol | 1.1.1, 1.1.1.- | WP_084643976.1 | -
Aldehyde dehydrogenase (phenylacetaldehyde, NAD) | H2O + NAD+ + Phenylacetaldehyde <=> 2 H+ + NADH + Phenylacetic acid | cytosol | 1.2.1.5 | - | -
Phenylacetate-CoA ligase | ATP + CoA + Phenylacetic acid => AMP + Phenylacetyl-CoA + Diphosphate | cytosol | 6.2.1.30 | WP_028109601.1 | -
Ring 1,2-phenylacetyl-CoA epoxidase (NADPH) | H+ + NADPH + O2 + Phenylacetyl-CoA => H2O + NADP+ + Ring 1,2-epoxyphenylacetyl-CoA | cytosol | - | - | -
Ring 1,2-epoxyphenylacetyl-CoA isomerase (oxepin-CoA forming) | Ring 1,2-epoxyphenylacetyl-CoA <=> 2-oxepin-2(3H)-ylideneacetyl-CoA | cytosol | - | WP_028109956.1 or WP_028109971.1 | -
Oxepin-CoA hydrolase/ 3-oxo-5,6-dehydrosuberyl-CoA semialdehyde dehydrogenase (NADP+) | 2-oxepin-2(3H)-ylideneacetyl-CoA + 2 H2O + NADP+ => 3-oxo-5,6-dehydrosuberyl-CoA + 2 H+ + NADPH | cytosol | - | - | -
3-oxo-5,6-dehydrosuberyl-CoA thiolase | 3-oxo-5,6-dehydrosuberyl-CoA + CoA => 2,3-dehydroadipyl-CoA + Acetyl-CoA | cytosol | 2.3.1.223 | - | -
2,3-dehydroadipyl-CoA hydratase | 2,3-dehydroadipyl-CoA + H2O <=> (3S)-3-Hydroxyadipyl-CoA | cytosol | 4.2.1.17 | WP_028110346.1 or WP_028110742.1 or WP_028110768.1 | -
3-hydroxyadipyl-CoA dehydrogenase (NAD+) | (3S)-3-Hydroxyadipyl-CoA + NAD+ <=> H+ + NADH + 3-Oxoadipyl-CoA | cytosol | 1.1.1.35 | - | -
Acetyl-CoA:hexanoate-CoA transferase | Acetyl-CoA + Hexanoate (n-C6:0) => Acetate + Hexanoyl-CoA (n-C6:0CoA) | cytosol | 2.8.3.8 | - | -
Aldehyde dehydrogenase (propanal, NADP) | H2O + NADP+ + Propanal => 2 H+ + NADPH + Propionate (n-C3:0) | cytosol | - | WP_028110840.1 | -
Acetate-CoA ligase (ADP-forming) | ATP + CoA + Propionate (n-C3:0) => ADP + Phosphate + Propanoyl-CoA | cytosol | 6.2.1.13 | WP_028108211.1 | -
2-methylcitrate synthase | H2O + Oxaloacetate + Propanoyl-CoA => 2-Methylcitrate + CoA + H+ | cytosol | 2.3.3.5 | WP_028107967.1 | -
2-methylcitrate dehydratase | 2-Methylcitrate => Cis-2-Methylaconitate + H2O | cytosol | 4.2.1.79 | - | -
2-methylisocitrate dehydratase | Cis-2-Methylaconitate + H2O <=> Methylisocitrate | cytosol | 4.2.1.99 | WP_028107712.1 or WP_035384947.1 or WP_051216290.1 | -
Methylisocitrate lyase | Methylisocitrate <=> Pyruvate + Succinate | cytosol | 4.1.3.30 | WP_028107966.1 | -
Phosphate acetyltransferase | Phosphate + Propanoyl-CoA => CoA + Propanoyl phosphate | cytosol | 2.3.1.8 | WP_028110216.1 | -
Propionate kinase | ADP + Propanoyl phosphate <=> ATP + Propionate (n-C3:0) | cytosol | 2.7.2.15 | - | -
Allantoate amidohydrolase | Allantoate + 2 H+ + 2 H2O => CO2 + 2 Ammonium + (-)-Ureidoglycolate | cytosol | 3.5.3.9 | - | -
L-fucose isomerase | D Arabinose <=> D-Ribulose | cytosol | 5.3.1.3 | WP_084643985.1 | -
3,5-cyclic-nucleotide phosphodiesterase | H2O + Cyclic diguanosine monophosphate => H+ + 5-Phosphoguanylyl(3->5)guanosine | cytosol | - | WP_028107716.1 or WP_028107811.1 or WP_028108057.1 or WP_028108093.1 or WP_028109106.1 or WP_028109812.1 or WP_028110489.1 or WP_051215834.1 or WP_051215972.1 or WP_051215989.1 or WP_084643950.1 or WP_084644010.1 | -
Cytidine hydrolase | Cytidine + H2O => Cytosine + D-Ribose | cytosol | 3.2.2.8 | WP_028110698.1 or WP_028110759.1 | -
Ribokinase | ATP + D-Ribose => ADP + H+ + Alpha-D-Ribose 5-phosphate | cytosol | 2.7.1.15 | WP_028109640.1 or WP_028110085.1 | -
Phosphopentomutase | Alpha-D-Ribose 1-phosphate <=> Alpha-D-Ribose 5-phosphate | cytosol | 5.4.2, 5.4.2.2, 5.4.2.7 | WP_028109858.1 or WP_028110776.1 | -
D(-)-tartrate dehydratase | D-tartrate => H2O + Oxaloacetate | cytosol | 4.2.1.81 | WP_028108828.1 | -
Fatty acid oxidation (Butanoyl-CoA ) | Butanoyl-CoA + FAD + H2O + NAD+ => Acetoacetyl-CoA + FADH2 + H+ + NADH | cytosol | - | WP_028110346.1 and WP_028111050.1 | -
Fructose-1-phosphate kinase | ATP + D-Fructose 1-phosphate => ADP + D-Fructose 1,6-bisphosphate + H+ | cytosol | 2.7.1.56 | - | -
Glycerol-2-phosphate phosphatase | Glycerol 2-phosphate + H2O => Glycerol + Phosphate | cytosol | 3.1.3.19 | WP_028110952.1 | -
Galactokinase | ATP + D-Galactose <=> ADP + Alpha-D-Galactose 1-phosphate + H+ | cytosol | 2.7.1.6 | WP_028110098.1 | -
UDPglucose--hexose-1-phosphate uridylyltransferase | Alpha-D-Galactose 1-phosphate + UDPglucose <=> D-Glucose 1-phosphate + UDPgalactose | cytosol | 2.7.7.12 | - | -
Phosphoglucomutase | D-Glucose 1-phosphate <=> D-Glucose 6-phosphate | cytosol | 5.4.2.5 | WP_028108584.1 or WP_028108908.1 or WP_035384923.1 | -
UDPglucose 4-epimerase | UDPglucose <=> UDPgalactose | cytosol | 5.1.3.2 | WP_028110227.1 or WP_028110509.1 or WP_084644051.1 | -
Aldose-1-epimerase | Beta D-Galactose => D-Galactose | periplasm | 5.1.3.3 | WP_028109558.1 or WP_084643997.1 | -
Hydroxypyruvate reductase (NADH) | H+ + Hydroxypyruvate + NADH => (R)-Glycerate + NAD+ | cytosol | 1.1.1.81 | WP_028109715.1 or WP_084644046.1 | -
B-galactosidase | H2O + Lactose => D-Galactose + D-Glucose | periplasm | 3.2.1.23 | - | -
Lactaldehyde dehydrogenase | H2O + L-Lactaldehyde + NAD+ => 2 H+ + L-Lactate + NADH | cytosol | 1.2.1.22 | WP_028109025.1 | -
Lacaldehyde reductase (S-propane-1,2-diol forming) | H+ + L-Lactaldehyde + NADH <=> (S)-Propane-1,2-diol + NAD+ | cytosol | 1.1.1.77 | WP_084643976.1 | -
Maltose trehalose isomerase | Trehalose <=> Maltose | cytosol | 5.4.99.16 | WP_084643890.1 | -
2-Oxobutanoate formate lyase | 2-Oxobutanoate + CoA => Formate + Propanoyl-CoA | cytosol | 2.3.1.54 | WP_028108350.1 or WP_028109671.1 or (WP_028108350.1 and WP_028110282.1) or (WP_028110281.1 and WP_028110282.1) or (WP_028108350.1 and WP_028109671.1 and WP_028110282.1) or (WP_028109671.1 and WP_028110281.1 and WP_028110282.1) | -
Phosphoglycolate phosphatase | 2-Phosphoglycolate + H2O => Glycolate + Phosphate | cytosol | 3.1.3.18 | WP_028108584.1 or WP_028108838.1 or WP_028109662.1 | -
Phosphomannomutase | D-Mannose 1-phosphate <=> D-Mannose 6-phosphate | cytosol | 5.4.2.8 | WP_028109036.1 or WP_028110776.1 | -
Mannose-6-phosphate isomerase | D-Mannose 6-phosphate <=> D-Fructose 6-phosphate | cytosol | 5.3.1.8 | WP_084644048.1 | -
D-fructose 6-phosphate phosphatase | D-Fructose 6-phosphate + H2O => D-Fructose + Phosphate | cytosol | - | - | -
Hexokinase (D-fructose:ATP) | ATP + D-Fructose => ADP + D-Fructose 6-phosphate + H+ | cytosol | 2.7.1.4 | WP_028110236.1 | -
Xylose isomerase | D-Glucose <=> D-Fructose | cytosol | 5.3.1.5 | - | -
Mannose 6-phosphate phosphatase | H2O + D-Mannose 6-phosphate => D-Mannose + Phosphate | cytosol | - | WP_028109119.1 | -
Hexokinase (D-mannose:ATP) | ATP + D-Mannose => ADP + H+ + D-Mannose 6-phosphate | cytosol | 2.7.1.7 | - | -
Phosphopentomutase 2 (deoxyribose) | 2-Deoxy-D-ribose 1-phosphate <=> 2-Deoxy-D-ribose 5-phosphate | cytosol | 5.4.2.7 | WP_028109858.1 | -
Deoxyribose-phosphate aldolase | 2-Deoxy-D-ribose 5-phosphate => Acetaldehyde + Glyceraldehyde 3-phosphate | cytosol | 4.1.2.4 | WP_028109856.1 | -
Aldehyde dehydrogenase (acetaldehyde, NAD) | Acetaldehyde + H2O + NAD+ => Acetate + 2 H+ + NADH | cytosol | 1.2.1.5 | WP_028110840.1 or WP_035385361.1 | -
Aldehyde dehydrogenase (acetaldehyde, NADP) | Acetaldehyde + H2O + NADP+ => Acetate + 2 H+ + NADPH | cytosol | 1.2.1.5 | WP_028110840.1 | -
Alpha,alpha-trehalase | H2O + Trehalose => 2 D-Glucose | cytosol | 3.2.1.28 | - | -
Alpha,alpha-trehalase (periplasm) | H2O + Trehalose => 2 D-Glucose | periplasm | 3.2.1.28 | - | -
UDP-N-acetyl-D-galactosamine pyrophosphohydrolase (periplasm) | H2O + UDP-N-acetyl-D-galactosamine => N-Acetyl-D-galactosamine 1-phosphate + 2 H+ + UMP | periplasm | 3.6.1.45 | WP_051216336.1 | -
UDP-N-acetyl-D-glucosamine pyrophosphohydrolase (periplasm) | H2O + UDP-N-acetyl-D-glucosamine => N-Acetyl-D-glucosamine 1-phosphate + 2 H+ + UMP | periplasm | 3.6.1.45 | WP_051216336.1 | -
UDPgalactose pyrophosphohydrolase | H2O + UDPgalactose => Alpha-D-Galactose 1-phosphate + 2 H+ + UMP | periplasm | 3.6.1.45 | WP_051216336.1 | -
UDPglucose pyrophosphohydrolase | H2O + UDPglucose => D-Glucose 1-phosphate + 2 H+ + UMP | periplasm | 3.6.1.9 | WP_051216336.1 | -
UDP-D-glucuronate pyrophosphohydrolase (periplasm) | H2O + UDP-D-glucuronate => D-Glucuronate 1-phosphate + 2 H+ + UMP | periplasm | - | WP_051216336.1 | -
Uridine hydrolase | H2O + Uridine => D-Ribose + Uracil | cytosol | 3.2.2.3 | WP_028110698.1 or WP_028110759.1 | -
Xylose isomerase | D-Xylose <=> D-Xylulose | cytosol | 5.3.1.5 | - | -
Xylulokinase | ATP + D-Xylulose => ADP + H+ + D-Xylulose 5-phosphate | cytosol | 2.7.1.17 | WP_028108982.1 | -